A KEGG organism pathway
Organism: Svornostia abyssi (Prokaryotes > Bacteria > Actinomycetota > Svornostia)
Projected from a reference pathway through KEGG orthologs, so not all of it need apply to this organism.

[Genes]
  secY (LRS13_23890): preprotein translocase subunit SecY [K03076]
  secG (LRS13_13705): preprotein translocase subunit SecG [K03075]
  secD (LRS13_17870): protein translocase subunit SecD [K12257]
  yidC (LRS13_03875): membrane protein insertase YidC [K03217]
  ffh (LRS13_15615): signal recognition particle protein [K03106; EC 3.6.5.4]
  ftsY (LRS13_15565): signal recognition particle-docking protein FtsY [K03110]
  LRS13_13100: hypothetical protein [K01551; EC 7.3.2.7, 7.3.-.-]
  LRS13_22655: ArsA family ATPase [K01551; EC 7.3.2.7, 7.3.-.-]
  LRS13_03705: twin-arginine translocase TatA/TatE family subunit [K03116]
  LRS13_06875: twin-arginine translocase TatA/TatE family subunit [K03116]
  LRS13_21400: twin-arginine translocase TatA/TatE family subunit [K03116]
  tatC (LRS13_03700): twin-arginine translocase subunit TatC [K03118]
  lepB (LRS13_15645): signal peptidase I [K03100; EC 3.4.21.89]
  lspA (LRS13_16735): signal peptidase II [K03101; EC 3.4.23.36]
  LRS13_16800: signal peptidase I [K13280; EC 3.4.21.89]
  LRS13_21380: signal peptidase I [K13280; EC 3.4.21.89]

The pathway described above: Protein export - Svornostia abyssi
KEGG pathway pbaj03060
Class: Genetic Information Processing > Folding, sorting and degradation
